One subsystem of 2819369.3 (emmamglass/ProbioticsAndWomensHealth), a genome-scale metabolic model of Capnocytophaga bilenii: 6 reactions and 8 genes.
The model file names no subsystems; reactions are grouped by the subsystem or pathway that their identifiers have in BiGG, VMH, KEGG or MetaCyc, so a group may be only a fragment of its pathway.
The model names genes by KEGG entries, such as hmo:HM1_1592. These are probably homologs, not this organism's own genes.

1. Udp-N-Acetylmuramoyl-L-Alanyl-D-Glutamyl-L-Lysine:Alanyl-D-Alanine Ligase (Adp-Forming), EC 6.3.2.10
   UDP-N-acetylmuramoyl-L-alanyl-D-glutamyl-L-lysine + ATP + Ala-Ala <-> UDP-N-acetylmuramoyl-L-alanyl-D-glutamyl-L-lysyl-D-alanyl-D-alanine + ADP + Phosphate + H+  (cytosol)
   Genes: hmo:HM1_1592 or coc:Coch_0755 or net:Neut_0907 or dsf:UWK_01734

2. Undecaprenyl-diphosphate phosphohydrolase, EC 3.6.1.27
   Bactoprenyl diphosphate + H2O -> Undecaprenylphosphate + Phosphate + 2 H+  (cytosol)
   Genes: col:AM608_05875 or clk:CGC53_01975

3. Udpmurac(Oyl-L-Ala-D-Gamma-Glu-L-Lys-D-Ala-D-Ala):Undecaprenyl-Phosphate Phospho-N-Acetylmuramoyl-Pentapeptide-Transferase, EC 2.7.8.13
   UDPMurAc(oyl-L-Ala-D-gamma-Glu-L-Lys-D-Ala-D-Ala) + Undecaprenylphosphate <-> MurAc(oyl-L-Ala-D-gamma-Glu-L-Lys-D-Ala-D-Ala)-diphospho- undecaprenol + UMP  (cytosol)
   Genes: capn:CBG49_12365

4. Udp-N-Acetylmuramoyl-L-Alanyl-Gamma-D-Glutamyl-Meso-2,6-Diaminopimeloyl-D-Alanyl-D-Alanine:Undecaprenyl-Phosphate Phospho-N-Acetylmuramoyl-Pentapeptide-Transferase, EC 2.7.8.13
   Undecaprenylphosphate + UDP-N-acetylmuramoyl-L-alanyl-D-glutamyl-6-carboxy-L-lysyl-D-alanyl- D-alanine <-> Undecaprenyl-diphospho-N-acetylmuramoyl-L-alanyl-D-glutamyl-meso-2-6-diaminopimeloyl-D-alanyl-D-alanine + UMP  (cytosol)
   Genes: capn:CBG49_12365

5. Udp-N-Acetyl-D-Glucosamine:Undecaprenyl-Diphospho-N-Acetylmuramoyl-L-Alanyl-Gamma-D-Glutamyl-Meso-2,6-Diaminopimeloyl-D-Alanyl-D-Alanine 4-Beta-N-Acetylglucosaminlytransferase, EC 2.4.1.227
   Undecaprenyl-diphospho-N-acetylmuramoyl-L-alanyl-D-glutamyl-meso-2-6-diaminopimeloyl-D-alanyl-D-alanine + UDP-N-acetylglucosamine <-> Undecaprenyl-diphospho-N-acetylmuramoyl--N-acetylglucosamine-L-ala-D-glu-meso-2-6-diaminopimeloyl-D-ala-D-ala + UDP  (cytosol)
   Genes: capn:CBG49_09030

6. Udp-N-Acetyl-D-Glucosamine:N-Acetyl-Alpha-D-Muramyl(Oyl-L-Ala-Gamma-D-Glu-L-Lys-D-Ala-D-Ala)-Diphosphoundecaprenol 4-Beta-N-Acetylglucosaminlytransferase, EC 2.4.1.227
   UDP-N-acetylglucosamine + MurAc(oyl-L-Ala-D-gamma-Glu-L-Lys-D-Ala-D-Ala)-diphospho- undecaprenol <-> Undecaprenyl-diphospho-N-acetylmuramoyl-(N-acetylglucosamine)-L-alanyl-gamma-D-glutamyl-L-lysyl-D-alanyl-D-alanine + UDP  (cytosol)
   Genes: capn:CBG49_09030

Subsystem: Peptidoglycan biosynthesis